# Protein translocation > peroxisome > PEX19 insertion system > PEX3-recruiting component PEX16

Organism: Chlamydomonas reinhardtii
Source: MapMan bin assignment (PLAZA 5.0)

Genes assigned to this bin (1):
- CHLRE_11g467758v5 (uncharacterized protein)

Identifier: 23.4.2.3
Parent bin: Protein translocation > peroxisome > PEX19 insertion system
